Organism: Bauldia litoralis. Proteins placed by automatic annotation (unreviewed entries).

Member: 3-deoxy-8-phosphooctulonate synthase (EC 2.5.1.55). Genes: kdsA (SAMN02982931_01009, A0A1G6AYJ0)
  D-arabinose 5-phosphate + phosphoenolpyruvate + H2O = 3-deoxy-alpha-D-manno-2-octulosonate-8-phosphate + phosphate [RHEA:14053]

Pathway: lipopolysaccharide biosynthesis (bacterial outer membrane biogenesis) in Bauldia litoralis.
